Lipoprotein biosynthesis (diacylglyceryl transfer) in Sporosarcina newyorkensis

Class: Protein modification. Proteins placed by automatic annotation (unreviewed entries).

Member: phosphatidylglycerol--prolipoprotein diacylglyceryl transferase (EC 2.5.1.145). Genes: lgt (SAMN04244570_2630, A0A1T4YHG9)
  L-cysteinyl-[prolipoprotein] + a 1,2-diacyl-sn-glycero-3-phospho-(1'-sn-glycerol) = an S-1,2-diacyl-sn-glyceryl-L-cysteinyl-[prolipoprotein] + sn-glycerol 1-phosphate + H(+) [RHEA:56712]
